# Cardiac muscle contraction - Sphaerodactylus townsendi (Townsend's least gecko)
KEGG pathway stow04260
Organism: Sphaerodactylus townsendi (Townsend's least gecko) (Eukaryotes > Animals > Reptiles > Squamata)
Derived from the reference map by orthology, which does not show that the pathway is active here.
Class: Organismal Systems > Circulatory system

Contraction of the heart is a complex process initiated by the electrical excitation of cardiac myocytes (excitation-contraction coupling, ECC). In cardiac myocytes, Ca2+ influx induced by activation of voltage-dependent L-type Ca channels (DHP receptors) upon membrane depolarization triggers the release of Ca2+ via Ca2+ release channels (ryanodine receptors) of sarcoplasmic reticulum (SR) through a Ca2+ -induced Ca release (CICR) mechanism. Ca2+ ions released via the CICR mechanism diffuse through the cytosolic space to contractile proteins to bind to troponinC resulting in the release of inhibition induced by troponinI. The Ca2+ binding to troponinC thereby triggers the sliding of thin and thick filaments, that is, the activation of a crossbridge and subsequent cardiac force development and/or cell shortening. Recovery occurs as Ca2+ is pumped out of the cell by the Na+/Ca2+ exchanger (NCX) or is returned to the sarcoplasmic reticulum (SR) by sarco(endo)plasmic Ca2+ -ATPase (SERCA) pumps on the non-junctional region of the SR.

Interactions and regulation (reference wiring, genes placed by orthology):
* TRDN binds HRC.
* HRC binds ATP2A2/ATP2A3.
* Calcium cation binds TNNC1.
* TNNC1 binds TNNI3 and TNNT2.
* TNNI3 binds TNNT2.
* TNNI3 dissociates from ACTC1/125441438 [ACTC1].
* TNNT2 binds TPM1/TPM2/TPM3.
* TPM1/TPM2/TPM3 binds ACTC1/125441438 [ACTC1].
* ACTC1/125441438 [ACTC1] binds MYL3 group (MYL3, MYL4, 125444418 [MYH6_7], 125445005 [MYH6_7]).
* Calcium cation dissociates from TNNC1.
* TNNI3 binds ACTC1/125441438 [ACTC1].
* TNNT2 binds TNNC1.
* ACTC1/125441438 [ACTC1] dissociates from MYL3 group.

Genes:
* 125443805: cytochrome b-c1 complex subunit Rieske, mitochondrial [K00411; EC 7.1.1.8]
* 125425082: ubiquinol-cytochrome c reductase cytochrome c1 subunit [K00413]
* 125429031: cytochrome b-c1 complex subunit 1, mitochondrial [K00414]
* 125432013: LOW QUALITY PROTEIN: cytochrome b-c1 complex subunit 2, mitochondrial [K00415]
* 125432551: ubiquinol-cytochrome c reductase subunit 6 [K00416]
* 125439271: ubiquinol-cytochrome c reductase subunit 7 [K00417]
* 125441111: ubiquinol-cytochrome c reductase subunit 8 [K00418]
* 125442552: ubiquinol-cytochrome c reductase subunit 9 [K00419]
* 125433948: ubiquinol-cytochrome c reductase subunit 10 [K00420]
* ASPH (125438772): aspartyl/asparaginyl beta-hydroxylase isoform X1 [K00476; EC 1.14.11.16]
* ATP1A3 (125435873): sodium/potassium-transporting ATPase subunit alpha-3 [K01539; EC 7.2.2.13]
* 125436056: sodium/potassium-transporting ATPase subunit alpha-1 [K01539; EC 7.2.2.13]
* 125439894: LOW QUALITY PROTEIN: sodium/potassium-transporting ATPase subunit alpha-2-like [K01539; EC 7.2.2.13]
* ATP1B1 (125431009): sodium/potassium-transporting ATPase subunit beta [K01540]
* ATP1B3 (125437729): sodium/potassium-transporting ATPase subunit beta [K01540]
* ATP1B4 (125443117): sodium/potassium-transporting ATPase subunit beta [K01540]
* ATP1B2 (125444959): sodium/potassium-transporting ATPase subunit beta [K01540]
* 125434164: LOW QUALITY PROTEIN: cytochrome c oxidase subunit 1-like [K02256; EC 7.1.1.9]
* 125434155: cytochrome c oxidase subunit 2 [K02261]
* 125424728: cytochrome c oxidase subunit 5a [K02264]
* 125441741: cytochrome c oxidase subunit 5b [K02265]
* 125443091: cytochrome c oxidase subunit 6A1, mitochondrial [K02266]
* 125444968: cytochrome c oxidase subunit 6A2, mitochondrial [K02266]
* 125435172: cytochrome c oxidase subunit 6b [K02267]
* 125439330: cytochrome c oxidase subunit 6c [K02268]
* 125443113: cytochrome c oxidase subunit 7b [K02271]
* 125437276: cytochrome c oxidase subunit 7c [K02272]
* CACNA1C (125434341): voltage-dependent L-type calcium channel subunit alpha-1C isoform X1 [K04850]
* CACNA1D (125429860): voltage-dependent L-type calcium channel subunit alpha-1D isoform X1 [K04851]
* CACNA1F (125428467): voltage-dependent L-type calcium channel subunit alpha-1F [K04853]
* CACNA1S (125433366): voltage-dependent L-type calcium channel subunit alpha-1S [K04857]
* CACNA2D1 (125435401): voltage-dependent calcium channel alpha-2/delta-1 [K04858]
* CACNA2D2 (125428338): voltage-dependent calcium channel alpha-2/delta-2 [K04859]
* CACNA2D3 (125429601): voltage-dependent calcium channel alpha-2/delta-3 [K04860]
* CACNA2D4 (125434432): voltage-dependent calcium channel alpha-2/delta-4 [K04861]
* CACNB1 (125444700): voltage-dependent calcium channel beta-1 [K04862]
* CACNB2 (125440699): voltage-dependent calcium channel beta-2 [K04863]
* CACNB4 (125425798): voltage-dependent calcium channel beta-4 [K04865]
* CACNG1 (125429376): voltage-dependent calcium channel gamma-1 [K04866]
* CACNG2 (125434877): voltage-dependent calcium channel gamma-2 [K04867]
* CACNG3 (125432067): voltage-dependent calcium channel gamma-3 [K04868]
* CACNG4 (125429174): voltage-dependent calcium channel gamma-4 [K04869]
* CACNG5 (125429785): voltage-dependent calcium channel gamma-5 [K04870]
* CACNG6 (125444574): voltage-dependent calcium channel gamma-6 [K04871]
* CACNG7 (125444633): voltage-dependent calcium channel gamma-7 [K04872]
* CACNG8 (125444632): voltage-dependent calcium channel gamma-8 [K04873]
* RYR2 (125426851): ryanodine receptor 2 [K04962]
* SLC9A1 (125434756): sodium/hydrogen exchanger 1 isoform X1 [K05742]
* SLC8A1 (125424616): sodium/calcium exchanger 1 isoform X1 [K05849]
* SLC8A3 (125426165): sodium/calcium exchanger 3 isoform X1 [K05849]
* SLC8A2 (125434563): sodium/calcium exchanger 2 isoform X1 [K05849]
* 125441603: sodium/calcium exchanger 1-like [K05849]
* ATP2A2 (125442792): sarcoplasmic/endoplasmic reticulum calcium ATPase 2 [K05853; EC 7.2.2.10]
* ATP2A3 (125445695): sarcoplasmic/endoplasmic reticulum calcium ATPase 3 [K05853; EC 7.2.2.10]
* TNNC1 (125429740): troponin C, slow skeletal and cardiac muscles [K05865]
* TPM3 (125440521): tropomyosin alpha-3 chain isoform X1 [K09290]
* TPM1 (125446127): tropomyosin alpha-1 chain isoform X1 [K10373]
* TPM2 (125436526): tropomyosin beta chain isoform X1 [K10374]
* SLC9A7 (125430672): LOW QUALITY PROTEIN: sodium/hydrogen exchanger 7 [K12041]
* SLC9A6 (125442677): sodium/hydrogen exchanger 6 [K12041]
* TNNI3 (125445236): troponin I, cardiac muscle isoform X1 [K12044]
* TNNT2 (125433580): troponin T, cardiac muscle isoform X1 [K12045]
* ACTC1 (125426159): actin, alpha cardiac muscle 1 [K12314]
* 125441438: actin, alpha cardiac muscle 1-like [K12314]
* MYL3 (125440656): myosin light chain 3 [K12749]
* MYL4 (125445201): myosin light chain 4 [K12750]
* 125444418: myosin-6-like [K17751]
* 125445005: LOW QUALITY PROTEIN: myosin-7-like [K17751]
* TRDN (125429895): triadin [K23449]
* HRC (125445043): sarcoplasmic reticulum histidine-rich calcium-binding protein [K23450]
